MapMan bin: Multi-process regulation > calcium-dependent signalling > CBL-CIPK calcium sensor and kinase complex > CBL-dependent protein kinase (CIPK)
Species: Avicennia marina
Database: MapMan bin assignment (PLAZA 5.0)
Identifier: 27.7.6.2
Parent bin: Multi-process regulation > calcium-dependent signalling > CBL-CIPK calcium sensor and kinase complex

Genes assigned to this bin (27):
MSTRG.14738 MSTRG.17908 MSTRG.7508 MSTRG.181 MSTRG.9936 MSTRG.12700 MSTRG.22797 MSTRG.13227 MSTRG.26419 MSTRG.12702 MSTRG.10671 MSTRG.21334 MSTRG.11178 MSTRG.8900 MSTRG.18473 MSTRG.26285 MSTRG.12432 MSTRG.24420 MSTRG.21248 MSTRG.5515 MSTRG.17907 MSTRG.4081 MSTRG.16262 MSTRG.16157 MSTRG.7418
MSTRG.24839 MSTRG.17642
